RNA processing > organelle machinery > pre-mRNA splicing > plastidial RNA splicing > splicing factor (CFM2)
Amborella trichopoda, MapMan bin assignment (PLAZA 5.0)

Identifier: 16.11.4.1.2
Parent bin: RNA processing > organelle machinery > pre-mRNA splicing > plastidial RNA splicing

Genes assigned to this bin (2):
- ATR0624G084
- ATR0665G619
